Acarbose and validamycin biosynthesis - Paenibacillus beijingensis
KEGG pathway pbj00525
Organism: Paenibacillus beijingensis (Prokaryotes > Bacteria > Bacilli > Paenibacillus)
Projected from a reference pathway through KEGG orthologs, so not all of it need apply to this organism.
Class: Metabolism > Biosynthesis of other secondary metabolites

Reactions
  D-Glucose 1-phosphate => dTDP-glucose. dTTP + D-Glucose 1-phosphate <=> Diphosphate + dTDP-glucose (R02328, EC 2.7.7.24). Catalysed by glucose-1-phosphate thymidylyltransferase: VN24_01885, VN24_08440.
  dTDP-glucose => dTDP-4-oxo-6-deoxy-D-glucose. dTDP-glucose <=> dTDP-4-oxo-6-deoxy-D-glucose + H2O (R06513, EC 4.2.1.46). Catalysed by dTDP-glucose 4,6-dehydratase: VN24_08430.
